Protein glycosylation in Nocardioides cavernaquae

Class: Protein modification. Proteins placed by automatic annotation (unreviewed entries).

Other members. Genes: D4739_09490 (A0A3A5HJD4)
